Organism: Streptomyces marianii. Proteins placed by automatic annotation (unreviewed entries).

Member. Genes: hypF (FEF34_35110, A0A5R9EI15)
  C-terminal L-cysteinyl-[HypE protein] + carbamoyl phosphate + ATP + H2O = C-terminal S-carboxamide-L-cysteinyl-[HypE protein] + AMP + phosphate + diphosphate + H(+) [RHEA:55636]

Pathway: [NiFe] hydrogenase maturation (protein modification) in Streptomyces marianii.
